Organism: Cucumis sativus
Source: MapMan bin assignment (MapMan store resource 536)

Genes assigned to this bin (1):
- csav3_2g015630

MapMan bin: Photosynthesis > calvin cycle > ribulose-1,5-bisphosphat carboxylase/oxygenase (RuBisCo) activity > RuBisCo regulation > rbcL-mRNA stability factor (MRL1)
Identifier: 1.2.1.3.5
Parent bin: Photosynthesis > calvin cycle > ribulose-1,5-bisphosphat carboxylase/oxygenase (RuBisCo) activity > RuBisCo regulation
